AGORA2 Streptococcus bovis ATCC 700338: Cell wall biosynthesis
Organism: Streptococcus bovis ATCC 700338
63 reactions and 22 genes.

1. CDP-glycerol polyglycerophosphate glycerophosphotransferase
   N-Acetyl-beta-D-mannosaminyl-1,4-N-acetyl-D- glucosaminyldiphosphoundecaprenol + 45 CDPglycerol <=> 45 CMP + 45 H+ + Prenol-45n teichoic acid  (cytosol)
   Genes: unknown gene and HMPREF9319_RS03920

2. D-alanine-polyphosphoribitol ligase
   45 D-alanine + 45 ATP + Prenol-45n teichoic acid => 45 AMP + 45 H2O + 45 Diphosphate + Prenol-45n teichoic acid-alanine substituted  (cytosol)
   Genes: HMPREF9319_RS09010 and HMPREF9319_RS09025 and HMPREF9319_RS09020 and HMPREF9319_RS09015

3. Teichoic acid D-alanine substituted export
   Peptidoglycan polymer (n-1 subunits) + Prenol-45n teichoic acid-alanine substituted <=> glycerol teichoic acid (n=45), linked, D-ala substituted + Undecaprenyl phosphate  (cytosol)

4. UDP-N-acetylglucosamine:undecaprenylphosphate N-acetylglucosamine -1-phosphate transferase, EC 2.7.8.33
   UDP-N-acetyl-alpha-D-glucosamine(2-) + Undecaprenyl phosphate => UMP + Undecaprenyl diphospho N-acetyl-glucosamine  (cytosol)
   Genes: HMPREF9319_RS01255

5. Minor teichoic acid synthesis (n=30)
   H2O + 30 UDP-N-acetyl-D-galactosamine(2-) + 30 UDPglucose <=> minor teichoic acid (acetylgalactosamine glucose phosphate, n=30) + 30 UDP + 30 UMP  (cytosol)

6. phospho-N-acetylmuramoyl-pentapeptide-transferase (gamma-glutamate), EC 2.7.8.13
   UDP-N-acetylmuramoyl-L-alanyl-gamma-D-glutamyl-L-lysyl-D-alanyl-D-alanine + Undecaprenyl phosphate => Undecaprenyl-diphospho-N-acetylmuramoyl-L-alanyl-gamma-D-glutamyl-L-lysyl-D-alanyl-D-alanine + UMP  (cytosol)
   Genes: HMPREF9319_RS01720

7. UDP-N-acetylglucosamine-N-acetylmuramyl-(pentapeptide)pyrophosphoryl-undecaprenol N-acetylglucosamine transferase, EC 2.4.1.227
   Undecaprenyl-diphospho-N-acetylmuramoyl-L-alanyl-gamma-D-glutamyl-L-lysyl-D-alanyl-D-alanine + UDP-N-acetyl-alpha-D-glucosamine(2-) => H+ + Undecaprenyl-diphospho-N-acetylmuramoyl-(N-acetylglucosamine)-L-alanyl-gamma-D-glutamyl-L-lysyl-D-alanyl-D-alanine + UDP  (cytosol)
   Genes: HMPREF9319_RS02235

8. glutamine synthetase (uaaGgla), EC 6.3.1.2
   ATP + Ammonium + Undecaprenyl-diphospho-N-acetylmuramoyl-(N-acetylglucosamine)-L-alanyl-gamma-D-glutamyl-L-lysyl-D-alanyl-D-alanine => ADP + H+ + phosphate + Undecaprenyl-diphospho-N-acetylmuramoyl-(N-acetylglucosamine)-L-alanyl-D-isoglutaminyl-L-lysyl-D-alanyl-D-alanine  (cytosol)
   Genes: HMPREF9319_RS08670

9. phospho-N-acetylmuramoyl-pentapeptide-transferase (meso-2,6-diaminopimelate), EC 2.7.8.13
   Undecaprenyl phosphate + UDP-N-acetylmuramoyl-L-alanyl-D-glutamyl-meso-2,6-diaminopimeloyl-D-alanyl-D-alanine => Undecaprenyl-diphospho-N-acetylmuramoyl-L-alanyl-D-glutamyl-meso-2,6-diaminopimeloyl-D-alanyl-D-alanine + UMP  (cytosol)
   Genes: HMPREF9319_RS01720

10. UDP-N-acetylglucosamine-N-acetylmuramyl-(pentapeptide)pyrophosphoryl-undecaprenol N-acetylglucosamine transferase, EC 2.4.1.227
   UDP-N-acetyl-alpha-D-glucosamine(2-) + Undecaprenyl-diphospho-N-acetylmuramoyl-L-alanyl-D-glutamyl-meso-2,6-diaminopimeloyl-D-alanyl-D-alanine => H+ + Undecaprenyl-diphospho-N-acetylmuramoyl-(N-acetylglucosamine)-L-ala-D-glu-meso-2,6-diaminopimeloyl-D-ala-D-ala + UDP  (cytosol)
   Genes: HMPREF9319_RS02235

11. glutamine synthetase (uaagmda), EC 6.3.1.2
   ATP + Ammonium + Undecaprenyl-diphospho-N-acetylmuramoyl-(N-acetylglucosamine)-L-ala-D-glu-meso-2,6-diaminopimeloyl-D-ala-D-ala => ADP + H+ + phosphate + Undecaprenyl-diphospho-N-acetylmuramoyl-(N-acetylglucosamine)-L-alanyl-D-glutaminyl-meso-2,6-diaminopimeloyl-D-alanyl-D-alanine  (cytosol)
   Genes: HMPREF9319_RS08670

12. Peptidoglycan subunit synthesis
   Peptidoglycan polymer (n-1 subunits) + H+ + Undecaprenyl-diphospho-N-acetylmuramoyl-(N-acetylglucosamine)-L-ala-D-glu-meso-2,6-diaminopimeloyl-D-ala-D-ala => Peptidoglycan polymer (n subunits) + CO2 + Undecaprenyl diphosphate  (cytosol)
   Genes: HMPREF9319_RS00365 or HMPREF9319_RS01765 or HMPREF9319_RS00580

13. undecaprenyl-diphosphatase, EC 3.6.1.27
   H2O + Undecaprenyl diphosphate => H+ + phosphate + Undecaprenyl phosphate  (cytosol)
   Genes: HMPREF9319_RS01245

14. Teichoic acid glucose substituted export
   Peptidoglycan polymer (n-1 subunits) + Prenol-45n teichoic acid-glucose substituted <=> glycerol teichoic acid (n=45), linked, glucose substituted + Undecaprenyl phosphate  (cytosol)

15. Teichoic acid unsubstituted export
   Peptidoglycan polymer (n-1 subunits) + Prenol-45n teichoic acid <=> glycerol teichoic acid (n=45), linked, unsubstituted + Undecaprenyl phosphate  (cytosol)

16. Polyglycerol-phosphate alpha-glucosyltransferase
   Prenol-45n teichoic acid + 45 UDPglucose <=> 45 H+ + Prenol-45n teichoic acid-glucose substituted + 45 UDP  (cytosol)

17. glucosamine-1-phosphate N-acetyltransferase, EC 2.3.1.157
   Acetyl-CoA + D-Glucosamine 1-phosphate => N-Acetyl-D-glucosamine 1-phosphate + CoA + H+  (cytosol)
   Genes: 864569.5.1140_5_4.peg

18. glutamine synthetase (uaaAgld), EC 6.3.1.2
   ATP + Ammonium + Undecaprenyl-diphospho-N-acetylmuramoyl-(N-acetylglucosamine)-L-alanyl-D-glutamyl-L-lysyl-D-alanyl-D-alanine => ADP + H+ + phosphate + Undecaprenyl-diphospho-N-acetylmuramoyl-(N-acetylglucosamine)-L-alanyl-D-glutaminyl-L-lysyl-D-alanyl-D-alanine  (cytosol)
   Genes: HMPREF9319_RS08670

19. Hexadecanoyl(palmitoyl)-glycerol-3-phosphate O-acyltransferase
   Glycerol 3-phosphate + fa6coa,Iso-C16:0 CoA Isohexadecanoyl-CoA <=> 1-hexadecanoyl-sn-glycerol 3-phosphate + CoA  (cytosol)
   Genes: HMPREF9319_RS00060 and HMPREF9319_RS04030

20. isoheptadecanoyl-UDP-glucosyltransferase (monoglucosyl)
   1,2-Diisoheptadecanoyl-sn-glycerol + UDPglucose <=> H+ + Monoglucosyl-1,2 diisoheptadecanoylglycerol + UDP  (cytosol)

21. isoheptadecanoyl-UDP-glucosyltransferase (diglucosyl)
   Monoglucosyl-1,2 diisoheptadecanoylglycerol + UDPglucose <=> Diglucosyl-1,2 diisoheptadecanoylglycerol + H+ + UDP  (cytosol)

22. isoheptadecanoyl-lipoteichoic acid synthesis (n=24), linked, unsubstituted, EC 2.7.8.12
   24 CDPglycerol + Diglucosyl-1,2 diisoheptadecanoylglycerol <=> 24 CMP + 24 H+ + Isoheptadecanoyllipoteichoic acid (n=24), linked, unsubstituted  (cytosol)
   Genes: HMPREF9319_RS03920

23. Isoheptadecanoyl-lipoteichoic acid synthesis n=24 linked glucose substituted
   Isoheptadecanoyllipoteichoic acid (n=24), linked, unsubstituted + 24 UDPglucose <=> 24 H+ + Isoheptadecanoyllipoteichoic acid (n=24), linked, glucose substituted + 24 UDP  (cytosol)

24. Isoheptadecanoyl-lipoteichoic acid synthesis n=24 unlinked D-alanine substituted
   24 D-alanine + 24 ATP + Isoheptadecanoyllipoteichoic acid (n=24), linked, unsubstituted => 24 AMP + 24 H2O + Isoheptadecanoyllipoteichoic acid (n=24), linked, D-alanine substituted + 24 Diphosphate  (cytosol)
   Genes: HMPREF9319_RS09010

25. isoheptadecanoyl-lipoteichoic acid synthesis (n=24), linked, N-acetylglucosamine substituted, EC 2.7.8.-
   Isoheptadecanoyllipoteichoic acid (n=24), linked, unsubstituted + 24 UDP-N-acetyl-alpha-D-glucosamine(2-) <=> 24 H+ + Isoheptadecanoyllipoteichoic acid (n=24), linked, N-acetyl-D-glucosamine + 24 UDP  (cytosol)
   Genes: HMPREF9319_RS01255

26. phosphoglucosamine mutase, EC 5.4.2.10
   D-Glucosamine 1-phosphate <=> D-Glucosamine 6-phosphate  (cytosol)
   Genes: 864569.5.860_3.peg

27. Stearoyl-glycerol-3-phosphate O-acyltransferase
   Glycerol 3-phosphate + Stearoyl-CoA (n-C18:0CoA) => 1-octadecanoyl-sn-glycerol 3-phosphate + CoA  (cytosol)
   Genes: HMPREF9319_RS00060 and HMPREF9319_RS04030

28. Stearoyl-UDP-glucosyltransferase monoglucosyl
   1,2-Diacyl-sn-glycerol (dioctadecanoyl, n-C18:0) + UDPglucose => H+ + Monoglucosyl-1,2 distearoylglycerol + UDP  (cytosol)

29. Stearoyl-UDP-glucosyltransferase diglucosyl
   Monoglucosyl-1,2 distearoylglycerol + UDPglucose => Diglucosyl-1,2 distearoylglycerol + H+ + UDP  (cytosol)

30. stearoyl-lipoteichoic acid synthesis (n=24), linked, unsubstituted, EC 2.7.8.12
   24 CDPglycerol + Diglucosyl-1,2 distearoylglycerol <=> 24 CMP + 24 H+ + Stearoyllipoteichoic acid (n=24), linked, unsubstituted  (cytosol)
   Genes: HMPREF9319_RS03920

31. Stearoyl-lipoteichoic acsd synthesis n=24 linked glucose substituted
   Stearoyllipoteichoic acid (n=24), linked, unsubstituted + 24 UDPglucose <=> 24 H+ + Stearoyllipoteichoic acid (n=24), linked, glucose substituted + 24 UDP  (cytosol)

32. Stearoyl-lipoteichoic acid synthesis n=24 unlinked D-alanine substituted
   24 D-alanine + 24 ATP + Stearoyllipoteichoic acid (n=24), linked, unsubstituted => 24 AMP + 24 H2O + 24 Diphosphate + Stearoyllipoteichoic acid (n=24), linked, D-alanine substituted  (cytosol)
   Genes: HMPREF9319_RS09010

33. stearoyl-lipoteichoic acid synthesis (n=24), linked, N-acetylglucosamine substituted, EC 2.7.8.-
   Stearoyllipoteichoic acid (n=24), linked, unsubstituted + 24 UDP-N-acetyl-alpha-D-glucosamine(2-) <=> 24 H+ + Stearoyllipoteichoic acid (n=24), linked, N-acetyl-D-glucosamine + 24 UDP  (cytosol)
   Genes: HMPREF9319_RS01255

34. Tetradecanoyl-CoA(myristoyl)-glycerol-3-phosphate O-acyltransferase
   Glycerol 3-phosphate + Tetradecanoyl-CoA (n-C14:0CoA) <=> 1-tetradecanoyl-sn-glycerol 3-phosphate + CoA  (cytosol)
   Genes: HMPREF9319_RS00060 and HMPREF9319_RS04030

35. DTDP-4-Dehydrorhamnose 3, 5-Epimerase, EC 5.1.3.13
   dTDP-4-dehydro-6-deoxy-alpha-D-glucose(2-) => dTDP-4-dehydro-6-deoxy-L-mannose(2-)  (cytosol)
   Genes: HMPREF9319_RS03340

36. myristoyl-lipoteichoic acid synthesis (n=24), linked, unsubstituted, EC 2.7.8.12
   24 CDPglycerol + Diglucosyl-1,2 dimyristoylglycerol <=> 24 CMP + 24 H+ + Myristoyllipoteichoic acid (n=24), linked, unsubstituted  (cytosol)
   Genes: HMPREF9319_RS03920

37. Myristoyl-lipoteichoic acid synthesis n=24 unlinked D-alanine substituted
   24 D-alanine + 24 ATP + Myristoyllipoteichoic acid (n=24), linked, unsubstituted => 24 AMP + 24 H2O + Myristoyllipoteichoic acid (n=24), linked, D-alanine substituted + 24 Diphosphate  (cytosol)
   Genes: HMPREF9319_RS09010

38. myristoyl-lipoteichoic acid synthesis (n=24), linked, N-acetylglucosamine substituted, EC 2.7.8.-
   Myristoyllipoteichoic acid (n=24), linked, unsubstituted + 24 UDP-N-acetyl-alpha-D-glucosamine(2-) <=> 24 H+ + Myristoyllipoteichoic acid (n=24), linked, N-acetyl-D-glucosamine + 24 UDP  (cytosol)
   Genes: HMPREF9319_RS01255

39. palmitoyl-lipoteichoic acid synthesis (n=24), linked, unsubstituted, EC 2.7.8.12
   24 CDPglycerol + Diglucosyl-1,2 dipalmitoylglycerol <=> 24 CMP + 24 H+ + Palmitoyllipoteichoic acid (n=24), linked, unsubstituted  (cytosol)
   Genes: HMPREF9319_RS03920

40. Palmitoyl-lipoteichoic acid synthesis n=24 unlinked D-alanine substituted
   24 D-alanine + 24 ATP + Palmitoyllipoteichoic acid (n=24), linked, unsubstituted => 24 AMP + 24 H2O + Palmitoyllipoteichoic acid (n=24), linked, D-alanine substituted + 24 Diphosphate  (cytosol)
   Genes: HMPREF9319_RS09010

41. palmitoyl-lipoteichoic acid synthesis (n=24), linked, N-acetylglucosamine substituted, EC 2.7.8.-
   Palmitoyllipoteichoic acid (n=24), linked, unsubstituted + 24 UDP-N-acetyl-alpha-D-glucosamine(2-) <=> 24 H+ + Palmitoyllipoteichoic acid (n=24), linked, N-acetyl-D-glucosamine + 24 UDP  (cytosol)
   Genes: HMPREF9319_RS01255

42. anteisopentadecanoyl-lipoteichoic acid synthesis (n=24), linked, unsubstituted, EC 2.7.8.12
   24 CDPglycerol + Diglucosyl-1,2 dianteisopentadecanoylglycerol <=> Anteisopentadecanoyllipoteichoic acid (n=24), linked, unsubstituted + 24 CMP + 24 H+  (cytosol)
   Genes: HMPREF9319_RS03920

43. Anteisopentadecanoyl-lipoteichoic acid synthesis n=24 unlinked D-alanine substituted
   Anteisopentadecanoyllipoteichoic acid (n=24), linked, unsubstituted + 24 D-alanine + 24 ATP => Anteisopentadecanoyllipoteichoic acid (n=24), linked, D-alanine substituted + 24 AMP + 24 H2O + 24 Diphosphate  (cytosol)
   Genes: HMPREF9319_RS09010

44. anteisopentadecanoyl-lipoteichoic acid synthesis (n=24), linked, N-acetylglucosamine substituted, EC 2.7.8.-
   Anteisopentadecanoyllipoteichoic acid (n=24), linked, unsubstituted + 24 UDP-N-acetyl-alpha-D-glucosamine(2-) <=> Anteisopentadecanoyllipoteichoic acid (n=24), linked, N-acetyl-D-glucosamine + 24 H+ + 24 UDP  (cytosol)
   Genes: HMPREF9319_RS01255

45. anteisoheptadecanoyl-lipoteichoic acid synthesis (n=24), linked, unsubstituted, EC 2.7.8.12
   24 CDPglycerol + Diglucosyl-1,2 dianteisoheptadecanoylglycerol <=> Anteisoheptadecanoyllipoteichoic acid (n=24), linked, unsubstituted + 24 CMP + 24 H+  (cytosol)
   Genes: HMPREF9319_RS03920

46. Anteisoheptadecanoyl-lipoteichoic acid synthesis n=24 linked glucose substituted
   Anteisoheptadecanoyllipoteichoic acid (n=24), linked, unsubstituted + 24 UDPglucose <=> Anteisoheptadecanoyllipoteichoic acid (n=24), linked, glucose substituted + 24 H+ + 24 UDP  (cytosol)

47. Anteisoheptadecanoyl-lipoteichoic acid synthesis n=24 unlinked D-alanine substituted
   Anteisoheptadecanoyllipoteichoic acid (n=24), linked, unsubstituted + 24 D-alanine + 24 ATP => Anteisoheptadecanoyllipoteichoic acid (n=24), linked, D-alanine substituted + 24 AMP + 24 H2O + 24 Diphosphate  (cytosol)
   Genes: HMPREF9319_RS09010

48. anteisoheptadecanoyl-lipoteichoic acid synthesis (n=24), linked, N-acetylglucosamine substituted, EC 2.7.8.-
   Anteisoheptadecanoyllipoteichoic acid (n=24), linked, unsubstituted + 24 UDP-N-acetyl-alpha-D-glucosamine(2-) <=> Anteisoheptadecanoyllipoteichoic acid (n=24), linked, N-acetyl-D-glucosamine + 24 H+ + 24 UDP  (cytosol)
   Genes: HMPREF9319_RS01255

49. isotetradecanoyl-lipoteichoic acid synthesis (n=24), linked, unsubstituted, EC 2.7.8.12
   24 CDPglycerol + Diglucosyl-1,2 diisotetradecanoylglycerol <=> 24 CMP + 24 H+ + Isotetradecanoyllipoteichoic acid (n=24), linked, unsubstituted  (cytosol)
   Genes: HMPREF9319_RS03920

50. Isotetradecanoyl-lipoteichoic acid synthesis n=24 unlinked D-alanine substituted
   24 D-alanine + 24 ATP + Isotetradecanoyllipoteichoic acid (n=24), linked, unsubstituted => 24 AMP + 24 H2O + Isotetradecanoyllipoteichoic acid (n=24), linked, D-alanine substituted + 24 Diphosphate  (cytosol)
   Genes: HMPREF9319_RS09010

51. isotetradecanoyl-lipoteichoic acid synthesis (n=24), linked, N-acetylglucosamine substituted, EC 2.7.8.-
   Isotetradecanoyllipoteichoic acid (n=24), linked, unsubstituted + 24 UDP-N-acetyl-alpha-D-glucosamine(2-) <=> 24 H+ + Isotetradecanoyllipoteichoic acid (n=24), linked, N-acetyl-D-glucosamine + 24 UDP  (cytosol)
   Genes: HMPREF9319_RS01255

52. isopentadecanoyl-lipoteichoic acid synthesis (n=24), linked, unsubstituted, EC 2.7.8.12
   24 CDPglycerol + Diglucosyl-1,2 diisopentadecanoylglycerol <=> 24 CMP + 24 H+ + Isopentadecanoyllipoteichoic acid (n=24), linked, unsubstituted  (cytosol)
   Genes: HMPREF9319_RS03920

53. Isopentadecanoyl-lipoteichoic acid synthesis n=24 unlinked D-alanine substituted
   24 D-alanine + 24 ATP + Isopentadecanoyllipoteichoic acid (n=24), linked, unsubstituted => 24 AMP + 24 H2O + Isopentadecanoyllipoteichoic acid (n=24), linked, D-alanine substituted + 24 Diphosphate  (cytosol)
   Genes: HMPREF9319_RS09010

54. isopentadecanoyl-lipoteichoic acid synthesis (n=24), linked, N-acetylglucosamine substituted, EC 2.7.8.-
   Isopentadecanoyllipoteichoic acid (n=24), linked, unsubstituted + 24 UDP-N-acetyl-alpha-D-glucosamine(2-) <=> 24 H+ + Isopentadecanoyllipoteichoic acid (n=24), linked, N-acetyl-D-glucosamine + 24 UDP  (cytosol)
   Genes: HMPREF9319_RS01255

55. isohexadecanoyl-lipoteichoic acid synthesis (n=24), linked, unsubstituted, EC 2.7.8.12
   24 CDPglycerol + Diglucosyl-1,2 diisohexadecanoylglycerol <=> 24 CMP + 24 H+ + Isohexadecanoyllipoteichoic acid (n=24), linked, unsubstituted  (cytosol)
   Genes: HMPREF9319_RS03920

56. Isohexadecanoyl-lipoteichoic acid synthesis n=24 unlinked D-alanine substituted
   24 D-alanine + 24 ATP + Isohexadecanoyllipoteichoic acid (n=24), linked, unsubstituted => 24 AMP + 24 H2O + Isohexadecanoyllipoteichoic acid (n=24), linked, D-alanine substituted + 24 Diphosphate  (cytosol)
   Genes: HMPREF9319_RS09010

57. isohexadecanoyl-lipoteichoic acid synthesis (n=24), linked, N-acetylglucosamine substituted, EC 2.7.8.-
   Isohexadecanoyllipoteichoic acid (n=24), linked, unsubstituted + 24 UDP-N-acetyl-alpha-D-glucosamine(2-) <=> 24 H+ + Isohexadecanoyllipoteichoic acid (n=24), linked, N-acetyl-D-glucosamine + 24 UDP  (cytosol)
   Genes: HMPREF9319_RS01255

58. UDP-N-acetylenolpyruvoylglucosamine reductase, EC 1.1.1.158
   H+ + NADPH + UDP-N-acetyl-3-O-(1-carboxyvinyl)-D-glucosamine => NADP+ + UDP-N-acetylmuramate  (cytosol)
   Genes: HMPREF9319_RS05285

59. UDP-N-acetylmuramoyl-L-alanine synthetase, EC 6.3.2.8
   L-alanine + ATP + UDP-N-acetylmuramate => ADP + H+ + phosphate + UDP-N-acetylmuramoyl-L-alanine  (cytosol)
   Genes: HMPREF9319_RS07805

60. UDP-N-acetylmuramoyl-L-alanyl-D-glutamate synthetase, EC 6.3.2.9
   ATP + D-Glutamate + UDP-N-acetylmuramoyl-L-alanine => ADP + H+ + phosphate + UDP-N-acetylmuramoyl-L-alanyl-D-glutamate  (cytosol)
   Genes: HMPREF9319_RS02230

61. UDP-N-acetylmuramoyl-L-alanyl-D-glutamyl-meso-2,6-diaminopimelate synthetase, EC 6.3.2.13
   meso-2,6-Diaminoheptanedioate + ATP + UDP-N-acetylmuramoyl-L-alanyl-D-glutamate => ADP + H+ + phosphate + UDP-N-acetylmuramoyl-L-alanyl-D-gamma-glutamyl-meso-2,6-diaminopimelate  (cytosol)

62. UDP-N-acetylmuramoyl-L-alanyl-D-glutamyl-meso-2,6-diaminopimeloyl-D-alanyl-D-alanine synthetase, EC 6.3.2.15
   D-Alanyl-D-alanine + ATP + UDP-N-acetylmuramoyl-L-alanyl-D-gamma-glutamyl-meso-2,6-diaminopimelate => ADP + H+ + phosphate + UDP-N-acetylmuramoyl-L-alanyl-D-glutamyl-meso-2,6-diaminopimeloyl-D-alanyl-D-alanine  (cytosol)

63. Undecaprenyl diphosphate synthase, EC 2.5.1.31
   Farnesyl diphosphate + 8 Isopentenyl diphosphate => 8 Diphosphate + Undecaprenyl diphosphate  (cytosol)
   Genes: HMPREF9319_RS00910

Genes: HMPREF9319_RS01255, HMPREF9319_RS09010, HMPREF9319_RS09025, HMPREF9319_RS09020, HMPREF9319_RS09015, HMPREF9319_RS03920, 864569.5.1140_5_4.peg, HMPREF9319_RS08670, HMPREF9319_RS00060, HMPREF9319_RS04030, HMPREF9319_RS01720, HMPREF9319_RS00365, HMPREF9319_RS01765, HMPREF9319_RS00580, 864569.5.860_3.peg, HMPREF9319_RS03340, HMPREF9319_RS02235, HMPREF9319_RS02230, HMPREF9319_RS07805, HMPREF9319_RS05285, HMPREF9319_RS01245, HMPREF9319_RS00910